L-histidine biosynthesis in Zymomonas mobilis subsp. mobilis ATCC 10988

Class: Amino-acid biosynthesis. Proteins placed by automatic annotation (unreviewed entries).

Sub-pathway: L-histidine from 5-phospho-alpha-D-ribose 1-diphosphate
Step 1 of 9: ATP phosphoribosyltransferase (EC 2.4.2.17). Genes: hisG (Zmob_1580, A0A0H3G442)
  1-(5-phospho-beta-D-ribosyl)-ATP + diphosphate = 5-phospho-alpha-D-ribose 1-diphosphate + ATP [RHEA:18473]
Step 2 of 9: phosphoribosyl-ATP diphosphatase (EC 3.6.1.31). Genes: hisE (Zmob_1622, A0A0H3G093)
  1-(5-phospho-beta-D-ribosyl)-ATP + H2O = 1-(5-phospho-beta-D-ribosyl)-5'-AMP + diphosphate + H(+) [RHEA:22828]
Step 3 of 9: phosphoribosyl-AMP cyclohydrolase (EC 3.5.4.19); phosphoribosyl-ATP diphosphatase (EC 3.6.1.31). Genes: hisI (Zmob_0152, A0A0H3FW70)
  1-(5-phospho-beta-D-ribosyl)-5'-AMP + H2O = 1-(5-phospho-beta-D-ribosyl)-5-[(5-phospho-beta-D-ribosylamino)methylideneamino]imidazole-4-carboxamide [RHEA:20049]
  1-(5-phospho-beta-D-ribosyl)-ATP + H2O = 1-(5-phospho-beta-D-ribosyl)-5'-AMP + diphosphate + H(+) [RHEA:22828]
Step 4 of 9: 1-(5-phosphoribosyl)-5-[(5-phosphoribosylamino)methylideneamino]imidazole-4-carboxamide isomerase (EC 5.3.1.16). Genes: hisA (Zmob_1620, A0A0H3G3N7)
  1-(5-phospho-beta-D-ribosyl)-5-[(5-phospho-beta-D-ribosylamino)methylideneamino]imidazole-4-carboxamide = 5-[(5-phospho-1-deoxy-D-ribulos-1-ylimino)methylamino]-1-(5-phospho-beta-D-ribosyl)imidazole-4-carboxamide [RHEA:15469]
Step 5 of 9: imidazole glycerol-phosphate synthase (EC 4.3.2.10). Genes: hisF (Zmob_1621, A0A0H3G481)
  5-[(5-phospho-1-deoxy-D-ribulos-1-ylimino)methylamino]-1-(5-phospho-beta-D-ribosyl)imidazole-4-carboxamide + L-glutamine = D-erythro-1-(imidazol-4-yl)glycerol 3-phosphate + 5-amino-1-(5-phospho-beta-D-ribosyl)imidazole-4-carboxamide + L-glutamate + H(+) [RHEA:24793]
Step 5 of 9: imidazole glycerol-phosphate synthase (EC 4.3.2.10); glutaminase (EC 3.5.1.2). Genes: hisH (Zmob_1619, A0A0H3G0F3)
  5-[(5-phospho-1-deoxy-D-ribulos-1-ylimino)methylamino]-1-(5-phospho-beta-D-ribosyl)imidazole-4-carboxamide + L-glutamine = D-erythro-1-(imidazol-4-yl)glycerol 3-phosphate + 5-amino-1-(5-phospho-beta-D-ribosyl)imidazole-4-carboxamide + L-glutamate + H(+) [RHEA:24793]
  L-glutamine + H2O = L-glutamate + NH4(+) [RHEA:15889]
Step 6 of 9: imidazoleglycerol-phosphate dehydratase (EC 4.2.1.19). Genes: hisB (Zmob_1618, A0A0H3G8G8)
  D-erythro-1-(imidazol-4-yl)glycerol 3-phosphate = 3-(imidazol-4-yl)-2-oxopropyl phosphate + H2O [RHEA:11040]
Step 7 of 9: histidinol-phosphate transaminase (EC 2.6.1.9). Genes: hisC (Zmob_0956, A0A0H3G273)
  L-histidinol phosphate + 2-oxoglutarate = 3-(imidazol-4-yl)-2-oxopropyl phosphate + L-glutamate [RHEA:23744]
Step 9 of 9: histidinol dehydrogenase (EC 1.1.1.23). Genes: hisD (Zmob_1579, A0A0H3G3L1)
  L-histidinol + 2 NAD(+) + H2O = L-histidine + 2 NADH + 3 H(+) [RHEA:20641]
